Terpenoid backbone biosynthesis in Lederbergia wuyishanensis
Subsystem of 1347903.3 (emmamglass/ProbioticsAndWomensHealth), a genome-scale metabolic model of Lederbergia wuyishanensis. It holds 12 reactions and 14 genes.
The model file names no subsystems; reactions are grouped by the subsystem or pathway that their identifiers have in BiGG, VMH, KEGG or MetaCyc, so a group may be only a fragment of its pathway.
Identifiers like bfd:NCTC4823_02454 are KEGG genes, often of other species, which seem to stand in for this genome's matching genes.

reaction | equation | compartment | EC | gene rule | PMID
rxn19646_c: 1-Deoxy-D-xylulose-5-phosphate isomeroreductase | 2-C-methyl-D-erythritol4-phosphate + NADP <=> 1-deoxy-D-xylulose5-phosphate + NADPH + H+ | cytosol | 1.1.1.267 | bfd:NCTC4823_02454 or psim:KR76_10670 | -
rxn32619_c: (E)-4-hydroxy-3-methylbut-2-en-1-yl-diphosphate:oxidized ferredoxin | 2-C-methyl-D-erythritol2-4-cyclodiphosphate + 2 Reducedferredoxin + 2 H+ <=> 2 Oxidizedferredoxin + H2O + 1-Hydroxy-2-methyl-2-butenyl 4-diphosphate | cytosol | 1.17.7.1 | bfd:NCTC4823_01840 or azz:DEW08_08080 | -
rxn26481_c: (E)-4-hydroxy-3-methylbut-2-en-1-yl diphosphate reductase | 1-Hydroxy-2-methyl-2-butenyl 4-diphosphate + NADH + H+ => DMAPP + H2O + NAD | cytosol | 1.17.1.2 | mtho:MOTHE_c13140 or bfd:NCTC4823_01825 | -
rxn38135_c: (2E,6E)-farnesyl diphosphate synthetase | Isopentenyldiphosphate + DMAPP => PPi + H+ + Geranyldiphosphate | cytosol | 2.5.1.1 | bon:A361_20170 or bfd:NCTC4823_01899 | -
rxn38104_c: (2E,6E)-farnesyl diphosphate synthase | Geranyldiphosphate + Isopentenyldiphosphate => PPi + H+ + Farnesyldiphosphate | cytosol | 2.5.1.10 | bon:A361_20170 or bfd:NCTC4823_01899 | -
rxn29019_c: Heppp Synthase | Farnesyldiphosphate + 4 Isopentenyldiphosphate => all-trans-Heptaprenyl diphosphate + 4 PPi + 4 H+ | cytosol | 2.5.1.30 | bfd:NCTC4823_02031 or bfd:NCTC4823_02033 | -
rxn38099_c: Trans,Trans-Farnesyl-Diphosphate:Isopentenyl-Diphosphate Farnesyltranstransferase | Isopentenyldiphosphate + Farnesyldiphosphate => PPi + H+ + Geranylgeranyl diphosphate | cytosol | 2.5.1.29 | bon:A361_20170 or bfd:NCTC4823_01899 | -
rxn19936_c: Isopentenylpyrophosphate Isomerase | Isopentenyldiphosphate <=> DMAPP | cytosol | 5.3.3.2 | cagg:HYG79_05200 | -
rxn19956_c: (E)-4-hydroxy-3-methylbut-2-en-1-yl diphosphate reductase | NADPH + H+ + 1-Hydroxy-2-methyl-2-butenyl 4-diphosphate => Isopentenyldiphosphate + H2O + NADP | cytosol | 1.17.1.2 | mtho:MOTHE_c13140 or bfd:NCTC4823_01825 | -
rxn32376_c: Di-Trans,Poly-Cis-Decaprenyl-Diphosphate:Isopentenyl-Diphosphate | trans,trans,cis-Geranylgeranyl diphosphate + 7 Isopentenyldiphosphate => 7 PPi + 7 H+ + Bactoprenyl diphosphate | cytosol | 2.5.1.31 | nmk:CHR53_09680 | -
rxn27525_c: Cdp-Me Kinase | 4--cytidine5-diphospho-2-C-methyl-D-erythritol + ATP <=> 2-phospho-4--cytidine5-diphospho-2-C-methyl-D-erythritol + ADP + H+ | cytosol | 2.7.1.148 | bfd:NCTC4823_04168 | -
rxn28646_c: 2-C-methyl-D-erythritol 2,4-cyclodiphosphate synthase | CMP + 2-C-methyl-D-erythritol2-4-cyclodiphosphate => 2-phospho-4--cytidine5-diphospho-2-C-methyl-D-erythritol | cytosol | 4.6.1.12 | meku:HUW50_09790 | -